EMBL GEMs Thermus aquaticus Y51MC23: Cysteine Metabolism
Organism: Thermus aquaticus Y51MC23
9 reactions and 8 genes.
The model file names no subsystems; reactions are grouped by the subsystem or pathway that their identifiers have in BiGG, VMH, KEGG or MetaCyc, so a group may be only a fragment of its pathway.

1. Alanyl aminopeptidase (cys-gly), EC 3.4.13.18
   Cys-Gly + H2O => L-Cysteine + Glycine  (cytosol)
   Genes: WP_003046123.1 or WP_003046704.1

2. Cysteine synthase  Thiosulfate, EC 2.5.1.47, 2.5.1.49, 4.2.99.8
   O-Acetyl-L-serine + Reduced thioredoxin + Thiosulfate <=> Acetate + L-Cysteine + H+ + Sulfite + Oxidized thioredoxin  (cytosol)
   Genes: WP_003049067.1

3. Cysteine desulfurase
   L-Cysteine => L-Alanine + Sulfur  (cytosol)
   Genes: WP_003046123.1

4. 3',5'-bisphosphate nucleotidase, EC 3.1.3.7
   H2O + Adenosine 3',5'-bisphosphate => AMP + Phosphate  (cytosol)
   Genes: WP_003049056.1

5. Sulfate adenyltransferase, EC 2.7.7.4
   ATP + GTP + H2O + Sulfate => Adenosine 5'-phosphosulfate + GDP + Phosphate + Diphosphate  (cytosol)
   Genes: WP_003043841.1

6. Serine O-acetyltransferase, EC 2.3.1.30
   Acetyl-CoA + L-Serine <=> O-Acetyl-L-serine + CoA  (cytosol)
   Genes: WP_003047679.1

7. Cysteine synthase, EC 2.5.1.65
   O-Acetyl-L-serine + Hydrogen sulfide => Acetate + L-Cysteine + H+  (cytosol)
   Genes: WP_003045670.1 or WP_003049067.1

8. Cysteine synthase, EC 2.5.1.47, 2.5.1.65
   O-Acetyl-L-serine + Hydrogen sulfide => Acetate + L-Cysteine  (cytosol)
   Genes: WP_003049067.1

9. O-acetyl-L-serine sulfhydrylase, EC 2.5.1.47
   O-Acetyl-L-serine + Thiosulfate => Acetate + S-Sulfo-L-cysteine  (cytosol)
   Genes: WP_003044686.1 or WP_003049067.1